Pathway: O-Antigen nucleotide sugar biosynthesis - Mycolicibacterium goodii
KEGG pathway mgo00541
Organism: Mycolicibacterium goodii (Prokaryotes > Bacteria > Actinomycetota > Mycolicibacterium)
Genes are placed on KEGG's reference pathway by orthology. The organism may not use every step.
Class: Metabolism > Glycan biosynthesis and metabolism

[ADP-LDmanHep biosynthesis, sedoheptulose-7P => ADP-LDmanHep (module M00064, partly present)]
1) Sedoheptulose 7-phosphate <=> D-glycero-beta-D-manno-Heptose 7-phosphate (R05645, EC 5.3.1.28). Catalysed by D-sedoheptulose 7-phosphate isomerase: AFA91_25955, AFA91_30070.
2) D-glycero-beta-D-manno-Heptose 7-phosphate => D-glycero-beta-D-manno-Heptose 1,7-bisphosphate. ATP + D-glycero-beta-D-manno-Heptose 7-phosphate <=> ADP + D-glycero-beta-D-manno-Heptose 1,7-bisphosphate (R05646, EC 2.7.1.167). Catalysed by D-beta-D-heptose 7-phosphate kinase / D-beta-D-heptose 1-phosphate adenosyltransferase: AFA91_30065.
3) D-glycero-beta-D-manno-Heptose 1,7-bisphosphate => D-glycero-beta-D-manno-Heptose 1-phosphate. Reaction R05647. No gene is listed for this step.
4) D-glycero-beta-D-manno-Heptose 1-phosphate => ADP-D-glycero-beta-D-manno-heptose. ATP + D-glycero-beta-D-manno-Heptose 1-phosphate <=> Diphosphate + ADP-D-glycero-beta-D-manno-heptose (R05644, EC 2.7.7.70). Catalysed by D-beta-D-heptose 7-phosphate kinase / D-beta-D-heptose 1-phosphate adenosyltransferase: AFA91_30065.
5) ADP-D-glycero-beta-D-manno-heptose => ADP-L-glycero-beta-D-manno-heptose. Reaction R05176. No gene is listed for this step.

[dTDP-L-Rha biosynthesis, Glc-1P => dTDP-L-Rha (module M00793, partly present)]
1) D-Glucose 1-phosphate => dTDP-glucose. dTTP + D-Glucose 1-phosphate <=> Diphosphate + dTDP-glucose (R02328, EC 2.7.7.24). Catalysed by glucose-1-phosphate thymidylyltransferase: AFA91_08870, AFA91_10875.
2) dTDP-glucose => dTDP-4-oxo-6-deoxy-D-glucose. dTDP-glucose <=> dTDP-4-oxo-6-deoxy-D-glucose + H2O (R06513, EC 4.2.1.46). Catalysed by dTDP-glucose 4,6-dehydratase: AFA91_30090, AFA91_31340.
3) dTDP-4-oxo-6-deoxy-D-glucose <=> dTDP-4-dehydro-beta-L-rhamnose (R06514, EC 5.1.3.13). Catalysed by dTDP-4-dehydrorhamnose 3,5-epimerase: AFA91_10910, AFA91_31345.
4) dTDP-4-dehydro-beta-L-rhamnose => dTDP-L-rhamnose. Reaction R02777. No gene is listed for this step.

[Further reactions]
  UDP-glucose => UDP-glucuronate. UDP-glucose + H2O + 2 NAD+ <=> UDP-glucuronate + 2 NADH + 2 H+ (R00286, EC 1.1.1.22). Catalysed by UDPglucose 6-dehydrogenase: AFA91_02020, AFA91_10880, AFA91_30050.
  D-Glucose 1-phosphate <=> CDP-glucose. CTP + D-Glucose 1-phosphate <=> Diphosphate + CDP-glucose (R00956, EC 2.7.7.33). Catalysed by glucose-1-phosphate cytidylyltransferase: AFA91_00575, AFA91_10895.
  Sedoheptulose 7-phosphate <=> D-glycero-alpha-D-manno-Heptose 7-phosphate (R09769, EC 5.3.1.28). Catalysed by D-sedoheptulose 7-phosphate isomerase: AFA91_25955, AFA91_30070.
  D-Mannose 1-phosphate <=> GDP-mannose. GTP + D-Mannose 1-phosphate <=> Diphosphate + GDP-mannose (R00885, EC 2.7.7.13). Catalysed by mannose-1-phosphate guanylyltransferase: AFA91_29775.
  D-Glucose 1-phosphate <=> UDP-glucose. UTP + D-Glucose 1-phosphate <=> Diphosphate + UDP-glucose (R00289, EC 2.7.7.9). Catalysed by UTP--glucose-1-phosphate uridylyltransferase: AFA91_13365.
  N-Acetyl-alpha-D-glucosamine 1-phosphate => UDP-N-acetyl-alpha-D-glucosamine. UTP + N-Acetyl-alpha-D-glucosamine 1-phosphate <=> Diphosphate + UDP-N-acetyl-alpha-D-glucosamine (R00416, EC 2.7.7.23). Catalysed by bifunctional UDP-N-acetylglucosamine pyrophosphorylase / glucosamine-1-phosphate N-acetyltransferase: glmU (AFA91_13575).
